One subsystem of EMBL GEMs Catellicoccus marimammalium M35 04 3, a genome-scale metabolic model of Catellicoccus marimammalium M35 04 3: 8 reactions and 5 genes.
The model file names no subsystems; reactions are grouped by the subsystem or pathway that their identifiers have in BiGG, VMH, KEGG or MetaCyc, so a group may be only a fragment of its pathway.

1. Acetate kinase, EC 2.7.2.15
   Acetate + ATP ⇌ Acetyl phosphate + ADP  (cytosol)
   Genes: WP_009491778.1

2. Phosphotransacetylase, EC 2.3.1.8
   Acetyl-CoA + Phosphate ⇌ Acetyl phosphate + CoA  (cytosol)
   Genes: WP_009488335.1

3. Pyruvate formate lyase, EC 2.3.1.54
   CoA + Pyruvate → Acetyl-CoA + Formate  (cytosol)
   Genes: WP_009490020.1 or (WP_009490020.1 and WP_009490022.1)

4. Acetaldehyde dehydrogenase (acetylating), EC 1.2.1.10
   Acetaldehyde + CoA + NAD+ ⇌ Acetyl-CoA + H+ + NADH  (cytosol)
   Genes: WP_009492151.1

5. Acetaldehyde dehydrogenase
   Acetyl-CoA + 2 H+ + 2 NADH → CoA + Ethanol + 2 NAD+  (cytosol)
   Genes: WP_009492151.1

6. Alcohol dehydrogenase (ethanol), EC 1.1.1.71
   Ethanol + NAD+ ⇌ Acetaldehyde + H+ + NADH  (cytosol)
   Genes: WP_009492151.1

7. Alcohol dehydrogenase  reverse rxn  acetaldehyde   ethanol, EC 1.1.1.71
   Acetaldehyde + H+ + NADH → Ethanol + NAD+  (cytosol)
   Genes: WP_009492151.1

8. Succinyl-CoA:acetate CoA transferase, EC 2.8.3.18
   Acetate + Succinyl-CoA ⇌ Acetyl-CoA + Succinate  (cytosol)

Subsystem: Pyruvate metabolism